S-adenosyl-L-methionine biosynthesis in Plectosphaerella cucumerina

Class: Amino-acid biosynthesis. Proteins placed by automatic annotation (unreviewed entries).

Sub-pathway: S-adenosyl-L-methionine from L-methionine
Step 1 of 1: methionine adenosyltransferase (EC 2.5.1.6). Genes: B0T11DRAFT_115108 (A0A8K0X258)
  L-methionine + ATP + H2O = S-adenosyl-L-methionine + phosphate + diphosphate [RHEA:21080]

Not placed at a step:
Other members. Genes: B0T11DRAFT_281084 (A0A8K0TH43)
